Pathway: Nitrotoluene degradation - Thermococcus indicus
KEGG pathway tic00633
Organism: Thermococcus indicus (Prokaryotes > Archaea > Methanobacteriota > Thermococcus)
Genes are placed on KEGG's reference pathway by orthology. The organism may not use every step.
Class: Metabolism > Xenobiotics biodegradation and metabolism

Reactions
- 2,4-Diamino-6-nitrotoluene <=> 2,4-Diamino-6-hydroxylaminotoluene (R08034, EC 1.2.7.1). Catalysed by pyruvate ferredoxin oxidoreductase alpha subunit: porA (FH039_11800); pyruvate ferredoxin oxidoreductase beta subunit: FH039_11805; pyruvate ferredoxin oxidoreductase delta subunit: FH039_11795; 2-oxoisovalerate/pyruvate ferredoxin oxidoreductase gamma subunit: FH039_11775; anaerobic carbon-monoxide dehydrogenase iron sulfur subunit: FH039_03275.

Compounds on the reference map, across all species
4-Cresol; (S)-Methylmalonate semialdehyde; 2,4-Dinitrotoluene; 2,4-Diaminotoluene; Trinitrotoluene; 4-Hydroxylamino-2,6-dinitrotoluene; 2-Hydroxylamino-4,6-dinitrotoluene; 4-Amino-2,6-dinitrotoluene; 2-Amino-4,6-dinitrotoluene; 2,4-Diamino-6-nitrotoluene; 2,6-Diamino-4-nitrotoluene; 2-Amino-4-nitrotoluene; 2,4-Diamino-6-hydroxylaminotoluene; 2,4,6-Triaminotoluene; 2,4,6-Trihydroxytoluene; 2,4-Dihydroxylamino-6-nitrotoluene; 4-Amino-2-hydroxylamino-6-nitrotoluene; 4,4',6,6'-Tetranitro-2,2'-azoxytoluene; 2,4',6,6'-Tetranitro-2',4-azoxytoluene; 2,2',6,6'-Tetranitro-4,4'-azoxytoluene; 2-Amino-5-hydroxyl-4-hydroxylamino-6-nitrotoluene; 4-Acetamido-2-amino-6-nitrotoluene; 4-Methyl-5-nitrocatechol; 2-Hydroxy-5-methylquinone; 2,4,5-Trihydroxytoluene; cis,cis-2,4-Dihydroxy-5-methyl-6-oxo-2,4-hexadienoate; 4-Amino-2-nitrotoluene

Related pathways
- Valine, leucine and isoleucine degradation
